Organism: Acer truncatum
Source: MapMan bin assignment (PLAZA 5.0)

Genes assigned to this bin (2):
- Atru.chr2.1847
- Atru.chr2.2208

MapMan bin: External stimuli response > temperature > cold response > cold-responsive protein kinase (CRPK)
Identifier: 26.4.3.3
Parent bin: External stimuli response > temperature > cold response
